MapMan bin: Protein homeostasis > ubiquitin-proteasome system > N-degron pathways > Pro/N-degron pathway > GID ubiquitination complex > component GID5
Species: Elaeis guineensis
Database: MapMan bin assignment (PLAZA 5.0)
Identifier: 19.2.1.3.1.5
Parent bin: Protein homeostasis > ubiquitin-proteasome system > N-degron pathways > Pro/N-degron pathway > GID ubiquitination complex

Genes assigned to this bin (1):
- p5.00_sc00120_p0053
